A KEGG organism pathway
Organism: Onychostruthus taczanowskii (white-rumped snowfinch) (Eukaryotes > Animals > Birds > Passeriformes)
Derived from the reference map by orthology, which does not show that the pathway is active here.

[Reactions]
* beta-Carotene => Retinal. beta-Carotene + Oxygen <=> 2 Retinal (R00032, EC 1.13.11.63). Catalysed by beta-carotene 15,15'-dioxygenase: BCO1 (121333966).
* Retinal => Retinoate. Retinal + NAD+ + H2O <=> Retinoate + NADH + H+ (R02123, EC 1.2.1.36). Catalysed by retinal dehydrogenase: ALDH1A2 (121343425), ALDH1A3 (121343543), ALDH1A1 (121345373).
* Retinoate => all-trans-Retinoyl-beta-glucuronide. Retinoate + UDP-glucuronate <=> all-trans-Retinoyl-beta-glucuronide + UDP (R02902, EC 2.4.1.17). Catalysed by glucuronosyltransferase: 121333677, 121333681, 121333682, 121333683, 121333684, 121333685, 121333686, 121333687, 121333688, 121342958, 121342959, 121348458.
* Retinoate => all-trans-18-Hydroxyretinoic acid. Retinoate + [Reduced NADPH---hemoprotein reductase] + Oxygen <=> all-trans-18-Hydroxyretinoic acid + [Oxidized NADPH---hemoprotein reductase] + H2O (R08390, EC 1.14.14.1, 1.14.14.-). Catalysed by cytochrome P450 family 2 subfamily C: 121338316, 121341821; cytochrome P450 family 3 subfamily A: 121334460, 121334499; cytochrome P450 family 26 subfamily A: 121341800; cytochrome P450 family 26 subfamily B: 121348266; cytochrome P450 family 26 subfamily C: 121341822.
* Retinoate => all-trans-5,6-Epoxyretinoic acid. Retinoate + NADPH + H+ + Oxygen <=> all-trans-5,6-Epoxyretinoic acid + NADP+ + H2O (R08391, EC 1.14.14.1). Catalysed by cytochrome P450 family 3 subfamily A: 121334460, 121334499.
* Retinoate => all-trans-4-Hydroxyretinoic acid. Retinoate + [Reduced NADPH---hemoprotein reductase] + Oxygen <=> all-trans-4-Hydroxyretinoic acid + [Oxidized NADPH---hemoprotein reductase] + H2O (R08392, EC 1.14.14.1, 1.14.14.-). Catalysed by cytochrome P450 family 2 subfamily C: 121338316, 121341821; cytochrome P450 family 2 subfamily W1: 121334496; cytochrome P450 family 3 subfamily A: 121334460, 121334499; cytochrome P450 family 26 subfamily A: 121341800; cytochrome P450 family 26 subfamily B: 121348266; cytochrome P450 family 26 subfamily C: 121341822.
* Retinal => Retinoate. Retinal + Oxygen + H2O <=> Retinoate + Hydrogen peroxide (R02125, EC 1.2.3.1). Catalysed by aldehyde oxidase: AOX1 (121335283).
* 11-cis-Retinal <=> 11-cis-Retinol. 11-cis-Retinol + NAD+ <=> 11-cis-Retinal + NADH + H+ (R03048, EC 1.1.1.315, 1.1.1.-). Catalysed by 11-cis-retinol dehydrogenase / 3alpha-hydroxysteroid dehydrogenase: RDH5 (121338757); retinol dehydrogenase 10: RDH10 (121340292).
* 11-cis-Retinol => 11-cis-Retinyl palmitate. Palmitoylphosphatidylcholine + 11-cis-Retinol <=> 11-cis-Retinyl palmitate + 2-Acyl-sn-glycero-3-phosphocholine (R08389, EC 2.3.1.135). Catalysed by phosphatidylcholine-retinol O-acyltransferase: LRAT (121331385).
* 11-cis-Retinal <=> 11-cis-Retinol. 11-cis-Retinol + NADP+ <=> 11-cis-Retinal + NADPH + H+ (R08380, EC 1.1.1.-). Catalysed by retinol dehydrogenase 10: RDH10.
* 9-cis-Retinol <=> 9-cis-Retinal. 9-cis-Retinol + NAD+ <=> 9-cis-Retinal + NADH + H+ (R08382, EC 1.1.1.315). Catalysed by 11-cis-retinol dehydrogenase / 3alpha-hydroxysteroid dehydrogenase: RDH5.
* 9-cis-Retinal => 9-cis-Retinoic acid. 9-cis-Retinal + Oxygen + H2O <=> 9-cis-Retinoic acid + Hydrogen peroxide (R08384, EC 1.2.3.1). Catalysed by aldehyde oxidase: AOX1.
* 9-cis-Retinal => 9-cis-Retinoic acid. 9-cis-Retinal + NAD+ + H2O <=> 9-cis-Retinoic acid + NADH + H+ (R08385, EC 1.2.1.36). Catalysed by retinal dehydrogenase: ALDH1A2, ALDH1A3, ALDH1A1.
* 9-cis-Retinol <=> 9-cis-Retinal. 9-cis-Retinol + NADP+ <=> 9-cis-Retinal + NADPH + H+ (R08383, EC 1.1.1.-). Catalysed by dehydrogenase/reductase SDR family member 4: 121346413; retinol dehydrogenase 12: 121340832.
* Retinol <=> Retinal. Retinol + NAD+ <=> Retinal + NADH + H+ (R02124, EC 1.1.1.1, 1.1.1.105). Catalysed by S-(hydroxymethyl)glutathione dehydrogenase / alcohol dehydrogenase: 121346571; retinol dehydrogenase 16: 121331954; alcohol dehydrogenase 1/7: 121346557, 121346559, 121346560; all-trans-retinol dehydrogenase (NAD+): SDR16C5 (121340184), 121340263; dehydrogenase/reductase SDR family member 7C: DHRS7C (121348105).
* Retinyl ester => Retinol. Retinyl palmitate + H2O <=> Retinol + Hexadecanoic acid (R02368, EC 3.1.1.-). Catalysed by patatin-like phospholipase domain-containing protein 4: PNPLA4 (121342254).
* Retinol => all-trans-13,14-Dihydroretinol. all-trans-13,14-Dihydroretinol + Acceptor <=> Retinol + Reduced acceptor (R07163, EC 1.3.99.23). Catalysed by all-trans-retinol 13,14-reductase: RETSAT (121346666), 121347538.
* Retinol <=> Retinal. Retinol + NADP+ <=> Retinal + NADPH + H+ (R08379, EC 1.1.1.300, 1.1.1.-). Catalysed by short-chain dehydrogenase/reductase 3: DHRS3 (121343945); dehydrogenase/reductase SDR family member 4: 121346413; retinol dehydrogenase 8: 121344922, RDH8 (121347704); retinol dehydrogenase 10: RDH10; retinol dehydrogenase 12: 121340832.
* Retinol => Retinyl ester. Phosphatidylcholine + Retinol <=> 2-Acyl-sn-glycero-3-phosphocholine + Retinyl ester (R08387, EC 2.3.1.135). Catalysed by phosphatidylcholine-retinol O-acyltransferase: LRAT.
* Retinyl ester => 11-cis-Retinol. Retinyl ester + H2O <=> 11-cis-Retinol + Fatty acid (R08388, EC 3.1.1.64). Catalysed by retinoid isomerohydrolase / lutein isomerase: RPE65 (121332659).
* Retinol => all-trans-3,4-Didehydroretinol. Retinol + 2 Reduced adrenal ferredoxin + 2 H+ + Oxygen <=> all-trans-3,4-Didehydroretinol + 2 Oxidized adrenal ferredoxin + 2 H2O (R11952, EC 1.14.19.53). Catalysed by all-trans-retinol 3,4-desaturase: 121337872.

This pathway is Retinol metabolism - Onychostruthus taczanowskii (white-rumped snowfinch).
KEGG pathway otc00830
Class: Metabolism > Metabolism of cofactors and vitamins
